# Coenzyme metabolism > chlorophyll metabolism > chlorophyll catabolism

Organism: Daucus carota
Source: MapMan bin assignment (PLAZA 5.0)

Coenzyme metabolism > chlorophyll metabolism > chlorophyll catabolism > chlorophyllase (CLH) (2):
DCAR_005858, DCAR_024190

Coenzyme metabolism > chlorophyll metabolism > chlorophyll catabolism > chlorophyll dephytylase (CLD) (1):
DCAR_014544

Coenzyme metabolism > chlorophyll metabolism > chlorophyll catabolism > 7-hydroxymethyl chlorophyll(ide) a reductase (HCAR) (1):
- DCAR_002286

Coenzyme metabolism > chlorophyll metabolism > chlorophyll catabolism > chlorophyll b reductase complex (2):
DCAR_006630, DCAR_012071

Coenzyme metabolism > chlorophyll metabolism > chlorophyll catabolism > PAO-phyllobilin pathway (7):
DCAR_014396, DCAR_021441, DCAR_008432, DCAR_000893, DCAR_031492, DCAR_031814, DCAR_022680

Identifier: 7.13.2
Parent bin: Coenzyme metabolism > chlorophyll metabolism
Child terms with annotated genes: Coenzyme metabolism > chlorophyll metabolism > chlorophyll catabolism > chlorophyllase (CLH) (2); Coenzyme metabolism > chlorophyll metabolism > chlorophyll catabolism > chlorophyll dephytylase (CLD) (1); Coenzyme metabolism > chlorophyll metabolism > chlorophyll catabolism > 7-hydroxymethyl chlorophyll(ide) a reductase (HCAR) (1); Coenzyme metabolism > chlorophyll metabolism > chlorophyll catabolism > chlorophyll b reductase complex (2); Coenzyme metabolism > chlorophyll metabolism > chlorophyll catabolism > PAO-phyllobilin pathway (7)
